UMP biosynthesis via de novo pathway in Bifidobacterium boum

Class: Pyrimidine metabolism. Proteins placed by automatic annotation (unreviewed entries).

Sub-pathway: (S)-dihydroorotate from bicarbonate
Step 1 of 3: carbamoyl-phosphate synthase (glutamine-hydrolyzing) (EC 6.3.5.5); glutaminase (EC 3.5.1.2). Genes: carA (BBOU_1268, A0A086ZI31)
  hydrogencarbonate + L-glutamine + 2 ATP + H2O = carbamoyl phosphate + L-glutamate + 2 ADP + phosphate + 2 H(+) [RHEA:18633]
  L-glutamine + H2O = L-glutamate + NH4(+) [RHEA:15889]
Step 1 of 3: carbamoyl-phosphate synthase (glutamine-hydrolyzing) (EC 6.3.5.5); carbamoyl-phosphate synthase (ammonia) (EC 6.3.4.16). Genes: carB (BBOU_1267, A0A086ZI30)
  hydrogencarbonate + L-glutamine + 2 ATP + H2O = carbamoyl phosphate + L-glutamate + 2 ADP + phosphate + 2 H(+) [RHEA:18633]
  hydrogencarbonate + NH4(+) + 2 ATP = carbamoyl phosphate + 2 ADP + phosphate + 2 H(+) [RHEA:18029]
Step 2 of 3: aspartate carbamoyltransferase (EC 2.1.3.2). Genes: pyrB (BBOU_0013, A0A086ZRK0)
  carbamoyl phosphate + L-aspartate = N-carbamoyl-L-aspartate + phosphate + H(+) [RHEA:20013]

Sub-pathway: UMP from orotate
Step 1 of 2: orotate phosphoribosyltransferase (EC 2.4.2.10). Genes: pyrE (BBOU_0019, A0A086ZRK6)
  orotidine 5'-phosphate + diphosphate = orotate + 5-phospho-alpha-D-ribose 1-diphosphate [RHEA:10380]
Step 2 of 2: orotidine-5'-phosphate decarboxylase (EC 4.1.1.23). Genes: BBOU_1266 (A0A086ZI29), pyrF (BBOU_0016, A0A086ZRK3)
  orotidine 5'-phosphate + H(+) = UMP + CO2 [RHEA:11596]

Not placed at a step:
Member. Genes: pyrD (BBOU_0018, A0A086ZRK5)
  (S)-dihydroorotate + A = orotate + AH2 [RHEA:18073]
